Leucopelargonidin and leucocyanidin biosynthesis

Organism: Gossypium raimondii
Source: Plant Reactome R-GRA-1119415

Inferred computationally, by protein orthology, from the curated rice pathway; names of forms and residue numbers follow that pathway's proteins.

Parent pathway: Secondary metabolism

Steps (the source gives no order):

Step 1. dihydrokaempferol + NADPH + H+ + O2 -> dihydroquercetin + NADP+ + H2O
Equation: dihydrokaempferol + NADPH + H+ + O2 -> dihydroquercetin + NADP+ + H2O
Takes place in: cytosol
Catalyst: LOC105764705, flavonoid 3'-monooxygenase activity (EC 1.14.14.82)
Where:
  dihydroquercetin = (+)-taxifolin

Step 2. eriodictyol+O2+alpha-ketoglutarate->dihydroquercetin+CO2+succinate
Equation: eriodictyol + O2 + 2OG -> dihydroquercetin + CO2 + SUCCA
Takes place in: cytosol
Catalyst: Homologues of Flavanone-3-hydroxylase, putative (LOC_Os04g56700.1), flavanone 3-dioxygenase activity (EC 1.14.11.9)
Where:
  2OG = 2-oxoglutarate(2-)
  SUCCA = succinate(2-)
  Homologues of Flavanone-3-hydroxylase, putative (LOC_Os04g56700.1) = any of LOC105803713, LOC105763220

Genes (3): LOC105763220, LOC105764705, LOC105803713